Organism: Micromonospora sagamiensis. Proteins placed by automatic annotation (unreviewed entries).

Sub-pathway: menaquinol from 1,4-dihydroxy-2-naphthoate
Step 2 of 2: demethylmenaquinone methyltransferase (EC 2.1.1.163). Genes: menG (JD81_05289, A0A562WN97)
  a 2-demethylmenaquinol + S-adenosyl-L-methionine = a menaquinol + S-adenosyl-L-homocysteine + H(+) [RHEA:42640]

Not placed at a step:
Member: futalosine hydrolase (EC 3.2.2.26). Genes: mqnB (JD81_05171, A0A562WN88)
  futalosine + H2O = dehypoxanthine futalosine + hypoxanthine [RHEA:25904]
Member: aminodeoxyfutalosine synthase (EC 2.5.1.120). Genes: mqnE (JD81_05316, A0A562WNI3)
  3-[(1-carboxyvinyl)-oxy]benzoate + S-adenosyl-L-methionine + H2O = 6-amino-6-deoxyfutalosine + hydrogencarbonate + L-methionine + H(+) [RHEA:33075]
Member: cyclic dehypoxanthinyl futalosine synthase (EC 1.21.98.1). Genes: mqnC (JD81_05292, A0A562WNL4)
  dehypoxanthine futalosine + S-adenosyl-L-methionine = cyclic dehypoxanthinylfutalosinate + 5'-deoxyadenosine + L-methionine + H(+) [RHEA:33083]
Member: 5,8-dihydroxy-2-naphthoate synthase (EC 4.1.99.29). Genes: mqnD (JD81_05173, A0A562WQG6)
  cyclic dehypoxanthinylfutalosinate = 1,4-dihydroxy-6-naphthoate + dihydroxyacetone [RHEA:33087]
Member: chorismate dehydratase (EC 4.2.1.151). Genes: mqnA (JD81_05303, A0A562WNL8)
  chorismate = 3-[(1-carboxyvinyl)-oxy]benzoate + H2O [RHEA:40051]
Other members. Genes: JD81_02316 (A0A562WEV7), JD81_02950 (A0A562WGK3)

Pathway: menaquinone biosynthesis (quinol/quinone metabolism) in Micromonospora sagamiensis.
